Organism: Lutimaribacter pacificus. Proteins placed by automatic annotation (unreviewed entries).

Member: anhydro-N-acetylmuramic acid kinase (EC 2.7.1.170). Genes: anmK (SAMN05444142_1011071, A0A1H0AFR4)
  1,6-anhydro-N-acetyl-beta-muramate + ATP + H2O = N-acetyl-D-muramate 6-phosphate + ADP + H(+) [RHEA:24952]

Pathway: 1,6-anhydro-N-acetylmuramate degradation (amino-sugar metabolism) in Lutimaribacter pacificus.
